One subsystem of SRR22360831_bin.6 (ParkinsonLab/Chicken_microbiome), a genome-scale metabolic model of Candidatus Gallimonas intestinigallinarum: 4 reactions and 1 gene.

1. 2,3-Dihydroxy-3-methylbutanoate hydro-lyase, EC 4.2.1.9
   2,3-Dihydroxy-isovalerate -> H2O + 3-Methyl-2-oxobutanoate  (cytosol)
   Genes: k141_29537_1788_136

2. (R)-2,3-Dihydroxy-3-methylpentanoate hydro-lyase, EC 4.2.1.9
   2,3-Dihydroxy-3-methylvalerate -> H2O + 3MOP  (cytosol)
   Genes: k141_29537_1788_136

3. dihydroxy-acid dehydratase (2,3-dihydroxy-3-methylpentanoate), EC 4.2.1.9
   2,3-Dihydroxy-3-methylvalerate -> H2O + (R)-2-Oxo-3-methylpentanoate  (cytosol)
   Genes: k141_29537_1788_136

4. (R)-2,3-Dihydroxy-3-methylbutanoate hydro-lyase, EC 4.2.1.9
   (2R)-2,3-dihydroxy-3-methylbutanoate -> H2O + 3-Methyl-2-oxobutanoate  (cytosol)
   Genes: k141_29537_1788_136

Subsystem: L-isoleucine biosynthesis I (from threonine)